Organism: Aethionema arabicum
Source: PlantRegMap
Method: promoter motif matches that lie in conserved elements or pass the FunTFBS conservation filter

Targets with a functional binding site (FunTFBS) (11):
AA10G00443, AA18G00236, AA29G00089, AA32G00473, AA32G00485, AA39G00224, AA39G00256, AA39G00635, AA40G00365, AA56G00065, AA92G00013

Targets with a motif in a conserved element (114):
AA53G00807, AA33G00332, AA32G00973, AA32G01116, AA30G00209, AA8G00259, AA19G00265, AA8G00258, AA31G00374, AA30G00233, AA3G00294, AA64G00018, AA47G00039, AA873G00001, AA17G00041, AA12G00136, AA31G00246, AA44G00055, AA4G00161, AA48G00004, AA53G01414, AA31G00653, AA343G00007, AA57G00397, AA105G00020,
AA26G00176, AA740G00001, AA39G00129, AA5G00058, AA32G01115, AA32G00656, AA198G00019, AA39G00273, AA108G00002, AA285G00002, AA3G00293, AA15G00267, AA31G00329, AA32G00124, AA61G00108, AA10G00374, AA5G00198, AA57G00372, AA10G00149, AA18G00002, AA65G00111, AA77G00030, AA406G00003, AA12G00003, AA15G00069,
AA130G00006, AA96G00021, AA31G00039, AA31G00826, AA62G00012, AA26G00109, AA32G00964, AA32G00250, AA3G00295, AA14G00103, AA3G00241, AA27G00027, AA39G00004, AA44G00273, AA586G00001, AA31G00794, AA111G00002, AA44G00527, AA119G00014, AA50G00012, AA53G01002, AA26G00229, AA3G00240, AA39G00289, AA19G00332,
AA6G00032, AA26G00058, AA5G00053, AA38G00039, AA54G00273, AA14G00070, AA69G00004, AA53G01142, AA40G00642, AA57G00001, AA21G00050, AA3G00292, AA53G01258, AA26G00805, AA53G01170, AA19G00154, AA33G00242, AA40G00359, AA10G00373, AA53G00659, AA78G00019, AA53G01079, AA31G00361, AA10G00298, AA45G00008,
AA54G00057, AA30G00273, AA53G00657, AA39G00701, AA29G00127, AA8G00234, AA8G00114, AA39G00334, AA3G00041, AA61G00312, AA112G00013, AA4G00309, AA148G00008, AA44G00553

Regulon: AA46G00124 targets
